Pathway: Selenocompound metabolism - Sphingopyxis terrae subsp. terrae
KEGG pathway ster00450
Organism: Sphingopyxis terrae subsp. terrae (Prokaryotes > Bacteria > Alphaproteobacteria > Sphingopyxis)
Genes are placed on KEGG's reference pathway by orthology. The organism may not use every step.
Class: Metabolism > Metabolism of other amino acids

## Reactions
- L-Selenocysteine => L-Alanine + Hydrogen selenide. L-Selenocysteine + Reduced acceptor <=> Hydrogen selenide + L-Alanine + Acceptor (R03599, EC 4.4.1.16). Catalysed by cysteine desulfurase / selenocysteine lyase: AOA14_12390.
- Selenate => Adenylyl selenate. ATP + Selenate <=> Diphosphate + Adenylyl selenate (R04929, EC 2.7.7.4). Catalysed by bifunctional enzyme CysN/CysC: AOA14_15000; sulfate adenylyltransferase subunit 2: AOA14_14995.
- L-Selenocystathionine => Selenohomocysteine. L-Selenocystathionine + H2O <=> Selenohomocysteine + Ammonia + Pyruvate (R04941, EC 4.4.1.13). Catalysed by cysteine-S-conjugate beta-lyase: AOA14_06400, AOA14_08410.
- Selenohomocysteine => L-Selenomethionine. Selenohomocysteine + 5-Methyltetrahydropteroyltri-L-glutamate <=> L-Selenomethionine + Tetrahydropteroyltri-L-glutamate (R09365, EC 2.1.1.13, 2.1.1.14). Catalysed by 5-methyltetrahydrofolate--homocysteine methyltransferase: AOA14_04710, AOA14_04720; 5-methyltetrahydropteroyltriglutamate--homocysteine methyltransferase: AOA14_11075.
- L-Selenomethionine => Methaneselenol. L-Selenomethionine + H2O <=> Methaneselenol + Ammonia + 2-Oxobutanoate (R04770, EC 4.4.1.11). Catalysed by methionine-gamma-lyase: AOA14_11615, AOA14_12205.
- L-Selenomethionine => Selenomethionyl-tRNA(Met). ATP + L-Selenomethionine + tRNA(Met) <=> AMP + Diphosphate + Selenomethionyl-tRNA(Met) (R04773, EC 6.1.1.10). Catalysed by methionyl-tRNA synthetase: AOA14_15520.
- Selenite => Hydrogen selenide. Hydrogen selenide + 3 NADP+ + 3 H2O <=> Selenite + 3 NADPH + 5 H+ (R03596, EC 1.8.1.9). Catalysed by thioredoxin reductase (NADPH): AOA14_02040, AOA14_04510, AOA14_16105.
- Methylselenic acid => Methaneselenol. 2 NADPH + 2 H+ + Methylselenic acid <=> 2 NADP+ + 2 H2O + Methaneselenol (R09372, EC 1.8.1.9). Catalysed by thioredoxin reductase (NADPH): AOA14_02040, AOA14_04510, AOA14_16105.
